phaeogem Hapterophycus canaliculatus MALE: 1-butanol autotrophic biosynthesis (engineered)
Organism: Hapterophycus canaliculatus
5 reactions and 68 genes.

1. 2-Phospho-D-glycerate hydro-lyase (2PGADEHYDRAT-RXN)
   2-phospho-D-glycerate <=> phosphoenolpyruvate + H2O  (cytosol)
   Genes: (H_canaliculatus_M_contigs1729_1_1 and H_canaliculatus_M_contigs11350_2_1) or (H_canaliculatus_M_contigs47197_1_1) or (H_canaliculatus_M_contigs612_3_2) or (H_canaliculatus_M_contigs60569_1_1) or (H_canaliculatus_M_contigs60569_1_1 and H_canaliculatus_M_contigs47197_1_1 and H_canaliculatus_M_contigs49682_1_1 and H_canaliculatus_M_contigs23825_1_1) or (H_canaliculatus_M_contigs23825_1_1) or (H_canaliculatus_M_contigs49682_1_1) or (H_canaliculatus_M_contigs49682_1_1 and H_canaliculatus_M_contigs23825_1_1) or (H_canaliculatus_M_contigs1729_1_1) or (H_canaliculatus_M_contigs60569_1_1 and H_canaliculatus_M_contigs49682_1_1 and H_canaliculatus_M_contigs23825_1_1)

2. ATP:pyruvate O2-phosphotransferase (PEPDEPHOS-RXN)
   H+ + phosphoenolpyruvate + ADP => pyruvate + ATP  (cytosol)
   Genes: (H_canaliculatus_M_contigs59746_1_1) or (H_canaliculatus_M_contigs24061_1_1) or (H_canaliculatus_M_contigs20497_1_1) or (H_canaliculatus_M_contigs5565_3_1) or (H_canaliculatus_M_contigs72628_1_1) or (H_canaliculatus_M_contigs35184_1_1) or (H_canaliculatus_M_contigs27304_1_1) or (H_canaliculatus_M_contigs26650_1_1) or (H_canaliculatus_M_contigs3730_1_1) or (H_canaliculatus_M_contigs72628_1_1 and H_canaliculatus_M_contigs26650_1_1 and H_canaliculatus_M_contigs39993_1_1) or (H_canaliculatus_M_contigs59746_1_1 and H_canaliculatus_M_contigs24061_1_1) or (H_canaliculatus_M_contigs5565_3_1 and H_canaliculatus_M_contigs27304_1_1 and H_canaliculatus_M_contigs35184_1_1 and H_canaliculatus_M_contigs38478_1_1) or (H_canaliculatus_M_contigs5565_3_1 and H_canaliculatus_M_contigs35184_1_1 and H_canaliculatus_M_contigs38478_1_1) or (H_canaliculatus_M_contigs46176_1_1) or (H_canaliculatus_M_contigs35184_1_1 and H_canaliculatus_M_contigs38478_1_1) or (H_canaliculatus_M_contigs39993_1_1) or (H_canaliculatus_M_contigs48587_1_1 and H_canaliculatus_M_contigs42323_1_1) or (H_canaliculatus_M_contigs42862_1_1) or (H_canaliculatus_M_contigs77022_1_1) or (H_canaliculatus_M_contigs43943_1_1)

3. pyruvate dehydrogenase (NAD+) (PYRUVDEH-RXN)
   pyruvate + NAD+ + coenzyme A => acetyl-CoA + CO2 + NADH  (cytosol)
   Genes: (H_canaliculatus_M_contigs27328_1_1 and H_canaliculatus_M_contigs32974_1_1) or (H_canaliculatus_M_contigs5608_1_1) or (H_canaliculatus_M_contigs35845_1_1) or (H_canaliculatus_M_contigs4652_1_3) or (H_canaliculatus_M_contigs803_1_1)

4. phosphoglycerate mutase (3PGAREARR-RXN)
   2-phospho-D-glycerate <=> 3-phospho-D-glycerate  (cytosol)
   Genes: (H_canaliculatus_M_contigs3350_2_1 and H_canaliculatus_M_contigs23995_1_1) or (H_canaliculatus_M_contigs78443_1_1 and H_canaliculatus_M_contigs28837_1_1 and H_canaliculatus_M_contigs14707_1_1) or (H_canaliculatus_M_contigs11254_1_2) or (H_canaliculatus_M_contigs41425_1_1 and H_canaliculatus_M_contigs43831_1_1) or (H_canaliculatus_M_contigs34011_1_1) or (H_canaliculatus_M_contigs11946_2_1) or (H_canaliculatus_M_contigs27675_1_1) or (H_canaliculatus_M_contigs11892_1_1) or (H_canaliculatus_M_contigs7398_1_1) or (H_canaliculatus_M_contigs52991_1_1 and H_canaliculatus_M_contigs57855_1_1) or (H_canaliculatus_M_contigs41425_1_1) or (H_canaliculatus_M_contigs78397_1_1)

5. ATP:3-phospho-D-glycerate 1-phosphotransferase (PHOSGLYPHOS-RXN)
   3-phospho-D-glycerate + ATP <=> 3-phospho-D-glyceroyl phosphate + ADP  (cytosol)
   Genes: (H_canaliculatus_M_contigs5043_2_1) or (H_canaliculatus_M_contigs15538_2_1) or (H_canaliculatus_M_contigs22160_1_1) or (H_canaliculatus_M_contigs17127_1_1) or (H_canaliculatus_M_contigs8758_1_1) or (H_canaliculatus_M_contigs17127_1_1 and H_canaliculatus_M_contigs61987_1_1 and H_canaliculatus_M_contigs40760_1_1) or (H_canaliculatus_M_contigs26095_1_1) or (H_canaliculatus_M_contigs10729_1_1 and H_canaliculatus_M_contigs31503_1_1 and H_canaliculatus_M_contigs73495_2_1 and H_canaliculatus_M_contigs26095_1_1) or (H_canaliculatus_M_contigs1670_1_1) or (H_canaliculatus_M_contigs15538_1_1) or (H_canaliculatus_M_contigs1426_1_1) or (H_canaliculatus_M_contigs53436_1_1 and H_canaliculatus_M_contigs15050_2_1) or (H_canaliculatus_M_contigs30164_1_1) or (H_canaliculatus_M_contigs5471_2_2) or (H_canaliculatus_M_contigs15050_1_1) or (H_canaliculatus_M_contigs15538_2_1 and H_canaliculatus_M_contigs15050_1_1) or (H_canaliculatus_M_contigs40760_1_1) or (H_canaliculatus_M_contigs15538_2_1 and H_canaliculatus_M_contigs53436_1_1 and H_canaliculatus_M_contigs15050_2_1 and H_canaliculatus_M_contigs1426_1_1 and H_canaliculatus_M_contigs15050_1_1) or (H_canaliculatus_M_contigs61987_1_1 and H_canaliculatus_M_contigs40760_1_1) or (H_canaliculatus_M_contigs1426_1_1 and H_canaliculatus_M_contigs15538_2_1 and H_canaliculatus_M_contigs15050_1_1) or (H_canaliculatus_M_contigs8758_1_1 and H_canaliculatus_M_contigs4811_1_1 and H_canaliculatus_M_contigs5471_2_2) or (H_canaliculatus_M_contigs16910_1_1 and H_canaliculatus_M_contigs22160_1_1 and H_canaliculatus_M_contigs30164_1_1) or (H_canaliculatus_M_contigs4811_1_1) or (H_canaliculatus_M_contigs10729_1_1 and H_canaliculatus_M_contigs31503_1_1 and H_canaliculatus_M_contigs73495_2_1) or (H_canaliculatus_M_contigs1917_1_1)